Glycine, serine, alanine, and threonine metabolism in Parabacteroides distasonis ERR2230146
Subsystem of AGORA2 Parabacteroides distasonis ERR2230146, a genome-scale metabolic model of Parabacteroides distasonis ERR2230146, version 2.01. It holds 20 reactions and 21 genes.
Reactions are grouped by the subsystem they have in other AGORA2 strains.

1. aspartate kinase, irreversible (ASPKi)
   L-aspartate + ATP -> 4-Phospho-L-aspartate + ADP  (cytoplasm)
   Genes: ERR2230146.contigs.RAST.CDS.3926 or ERR2230146.contigs.RAST.CDS.415 or ERR2230146.contigs.RAST.CDS.686

2. aspartate-semialdehyde dehydrogenase (ASAD), EC 1.2.1.11
   L-Aspartate 4-semialdehyde + NADP+ + phosphate <-> 4-Phospho-L-aspartate + H+ + NADPH  (cytoplasm)
   Genes: ERR2230146.contigs.RAST.CDS.1666

3. Choline sulfate sulfohydrolase (CHOLSH), EC 3.1.6.6
   Choline sulfate + H2O -> Choline + H+ + sulfate  (cytoplasm)
   Genes: ERR2230146.contigs.RAST.CDS.861 or ERR2230146.contigs.RAST.CDS.2033

4. glycerate dehydrogenase (GLYD), EC 1.1.1.29
   H+ + 3-hydroxypyruvate + NADH <-> D-glycerate + NAD+  (cytoplasm)
   Genes: ERR2230146.contigs.RAST.CDS.3591 or ERR2230146.contigs.RAST.CDS.2270

5. Glycerate dehydrogenase (NADP) (GLYDy), EC 1.1.1.79, 1.1.1.81
   H+ + 3-hydroxypyruvate + NADPH <-> D-glycerate + NADP+  (cytoplasm)
   Genes: ERR2230146.contigs.RAST.CDS.3591 or ERR2230146.contigs.RAST.CDS.2270

6. homoserine dehydrogenase (NADH) (HSDx), EC 1.1.1.3
   L-homoserine + NAD+ <-> L-Aspartate 4-semialdehyde + H+ + NADH  (cytoplasm)
   Genes: ERR2230146.contigs.RAST.CDS.686

7. homoserine dehydrogenase (NADPH) (HSDy), EC 1.1.1.3
   L-homoserine + NADP+ <-> L-Aspartate 4-semialdehyde + H+ + NADPH  (cytoplasm)
   Genes: ERR2230146.contigs.RAST.CDS.686

8. homoserine kinase (HSK), EC 2.7.1.39
   ATP + L-homoserine -> ADP + H+ + O-phosphonato-L-homoserine(2-)  (cytoplasm)

9. Threonine Synthase (THRS), EC 4.2.3.1
   H2O + O-phosphonato-L-homoserine(2-) -> phosphate + L-threonine  (cytoplasm)
   Genes: ERR2230146.contigs.RAST.CDS.684

10. Threonine aldolase (THRAi)
   L-threonine -> Acetaldehyde + Glycine  (cytoplasm)
   Genes: ERR2230146.contigs.RAST.CDS.4380

11. glycine-cleavage complex (GCCa), EC 1.4.4.2
   Glycine + H+ + Lipoylprotein -> S-Aminomethyldihydrolipoylprotein + CO2  (cytoplasm)
   Genes: ERR2230146.contigs.RAST.CDS.1423

12. glycine cleavage complex (GCCb), EC 2.1.2.10
   S-Aminomethyldihydrolipoylprotein + 5,6,7,8-Tetrahydrofolate -> Dihydrolipolprotein + 5,10-Methylenetetrahydrofolate + Ammonium  (cytoplasm)
   Genes: ERR2230146.contigs.RAST.CDS.3139 and ERR2230146.contigs.RAST.CDS.1110

13. glycine-cleavage complex (GCCc), EC 1.8.1.4
   Dihydrolipolprotein + NAD+ -> H+ + Lipoylprotein + NADH  (cytoplasm)
   Genes: ERR2230146.contigs.RAST.CDS.4810 or (ERR2230146.contigs.RAST.CDS.1423 and ERR2230146.contigs.RAST.CDS.3139) or (unknown gene and ERR2230146.contigs.RAST.CDS.3139 and unknown gene)

14. Glycine Hydroxymethyltransferase, Reversible (GHMT2r), EC 2.1.2.1
   L-serine + 5,6,7,8-Tetrahydrofolate <-> Glycine + H2O + 5,10-Methylenetetrahydrofolate  (cytoplasm)
   Genes: ERR2230146.contigs.RAST.CDS.1916

15. glycine C-acetyltransferase (GLYAT), EC 2.3.1.29
   Acetyl-CoA + Glycine <-> L-2-amino-3-oxobutanoic acid + CoA  (cytoplasm)
   Genes: ERR2230146.contigs.RAST.CDS.3304

16. L-threonine dehydrogenase (THRD), EC 1.1.1.103
   NAD+ + L-threonine -> L-2-amino-3-oxobutanoic acid + H+ + NADH  (cytoplasm)
   Genes: ERR2230146.contigs.RAST.CDS.3305

17. L-Threonine Deaminase (THRD_L), EC 4.3.1.19
   L-threonine -> 2-Oxobutanoate + Ammonium  (cytoplasm)
   Genes: ERR2230146.contigs.RAST.CDS.2188

18. 3-Phospho-D-glycerateNAD+ 2-oxidoreductase (PGCDr), EC 1.1.1.95
   3-Phospho-D-glycerate + NAD+ <-> 3-phosphonatooxypyruvate(3-) + H+ + NADH  (cytoplasm)
   Genes: ERR2230146.contigs.RAST.CDS.1220

19. Phosphoserine Transaminase (PSERT), EC 2.6.1.52
   3-phosphonatooxypyruvate(3-) + L-glutamate -> 2-Oxoglutarate + O-Phospho-L-serine  (cytoplasm)
   Genes: ERR2230146.contigs.RAST.CDS.1221

20. Phosphoserine Phosphatase (L-Serine) (PSP_L), EC 3.1.3.3
   H2O + O-Phospho-L-serine -> phosphate + L-serine  (cytoplasm)
   Genes: ERR2230146.contigs.RAST.CDS.1500